Biotin biosynthesis in Salegentibacter mishustinae F1

Genome GCF_020310005.1 (Bacteroidota); 7 of 8 orthologous groups present.

- UbiE, Ubiquinone/menaquinone biosynthesis C-methylase UbiE/MenG (COG2226): LDL76_RS02845 (WP_225573206.1, 239 aa), LDL76_RS05080 (WP_225573548.1, 277 aa), LDL76_RS09090 (WP_057480448.1, 242 aa), LDL76_RS09205 (WP_225571489.1, 255 aa), LDL76_RS12085 (WP_225571956.1, 244 aa)
- CypX, Cytochrome P450 (COG2124; EC 1.14.14.46): LDL76_RS03605 (WP_225573330.1, 444 aa)
- BioF, 7-keto-8-aminopelargonate synthetase (COG0156; EC 2.3.1.47): LDL76_RS03945 (WP_225573377.1, 382 aa), LDL76_RS04860 (WP_057480969.1, 397 aa), LDL76_RS07940 (WP_225573972.1, 805 aa), LDL76_RS13450 (WP_225572119.1, 805 aa), LDL76_RS15085 (WP_225572387.1, 421 aa)
- BioA, Adenosylmethionine-8-amino-7-oxononanoate aminotransferase (COG0161; EC 2.6.1.62): LDL76_RS03930 (WP_225574131.1, 421 aa)
- BioD, Dethiobiotin synthetase (COG0132; EC 6.3.3.3): LDL76_RS03935 (WP_225573375.1, 205 aa)
- BioB, Biotin synthase (COG0502; EC 2.8.1.6): LDL76_RS03915 (WP_075325594.1, 363 aa)
- BirA2, Biotin-protein ligase (COG0340; EC 6.3.4.15): LDL76_RS10530 (WP_225571706.1, 243 aa)
Not found in this genome: BioW (COG1424)
